Organism: Brassica napus
Source: MapMan bin assignment (PLAZA 5.0)

Genes assigned to this bin (6):
A01p35360, A03p41100, A06p03570, C01p44870, C03p50190, C06p04590

MapMan bin: Protein modification > targeting peptide maturation > mitochondrion > targeting peptid degrading peptidase (PreP)
Identifier: 18.11.2.6
Parent bin: Protein modification > targeting peptide maturation > mitochondrion
